Carotenoid biosynthesis - Psychroflexus sp. ALD_RP9
KEGG pathway psyd00906
Organism: Psychroflexus sp. ALD_RP9 (Prokaryotes > Bacteria > Bacteroidota > Psychroflexus)
Derived from the reference map by orthology, which does not show that the pathway is active here.
Only part of this genome's gene assignments is listed here.
Class: Metabolism > Metabolism of terpenoids and polyketides

## Lycopene biosynthesis, geranylgeranyl-PP => lycopene (module M00097, complete in this genome)
1) Geranylgeranyl diphosphate => Prephytoene diphosphate. 2 Geranylgeranyl diphosphate <=> Diphosphate + Prephytoene diphosphate (R02065, EC 2.5.1.32). Catalysed by 15-cis-phytoene synthase: IMZ30_02340.
2) Prephytoene diphosphate => 15-cis-Phytoene. Prephytoene diphosphate <=> Diphosphate + 15-cis-Phytoene (R04218, EC 2.5.1.32). Catalysed by 15-cis-phytoene synthase: IMZ30_02340.
3) 15-cis-Phytoene => 15,9'-dicis-Phytofluene. Reaction R09653.
4) 15,9'-dicis-Phytofluene => 9,15,9'-tricis-zeta-Carotene. Reaction R09654.
5) 9,15,9'-tricis-zeta-Carotene => 9,9'-dicis-zeta-Carotene. Reaction R09655.
6) 9,9'-dicis-zeta-Carotene => 7,9,9'-tricis-Neurosporene. Reaction R09656.
7) 7,9,9'-tricis-Neurosporene => 7,9,7',9'-tetracis-Lycopene. Reaction R09658.
8) 7,9,7',9'-tetracis-Lycopene => Lycopene. Reaction R07512.
9) From the product of step 2: 15-cis-Phytoene => all-trans-Phytofluene. 15-cis-Phytoene + Acceptor <=> all-trans-Phytofluene + Reduced acceptor (R09692, EC 1.3.99.28, 1.3.99.29, 1.3.99.31). Catalysed by phytoene desaturase: crtI (IMZ30_02335).
10) all-trans-Phytofluene => all-trans-zeta-Carotene. all-trans-Phytofluene + Acceptor <=> all-trans-zeta-Carotene + Reduced acceptor (R04787, EC 1.3.99.28, 1.3.99.29, 1.3.99.31). Catalysed by phytoene desaturase: crtI.
11) all-trans-zeta-Carotene => all-trans-Neurosporene. all-trans-zeta-Carotene + Reduced acceptor + Oxygen <=> all-trans-Neurosporene + 2 H2O + Acceptor (R04798, EC 1.3.99.26, 1.3.99.28, 1.3.99.31). Catalysed by phytoene desaturase: crtI.
12) all-trans-Neurosporene => Lycopene. all-trans-Neurosporene + Reduced acceptor + Oxygen <=> Lycopene + Acceptor + 2 H2O (R04800, EC 1.3.99.26, 1.3.99.31). Catalysed by phytoene desaturase: crtI.

## Zeaxanthin biosynthesis, lycopene => beta-carotene => zeaxanthin (module M01045, complete in this genome)
1) Lycopene <=> gamma-Carotene (R05341, EC 5.5.1.19). Catalysed by lycopene beta-cyclase: IMZ30_02360.
2) gamma-Carotene <=> beta-Carotene (R03824, EC 5.5.1.19). Catalysed by lycopene beta-cyclase: IMZ30_02360.
3) beta-Carotene => beta-Cryptoxanthin. beta-Carotene + 2 Reduced ferredoxin + H+ + Oxygen <=> beta-Cryptoxanthin + 2 Oxidized ferredoxin + H2O (R07558, EC 1.14.15.24). Catalysed by beta-carotene 3-hydroxylase: IMZ30_02345.
4) beta-Cryptoxanthin => Zeaxanthin. beta-Cryptoxanthin + 2 Reduced ferredoxin + H+ + Oxygen <=> Zeaxanthin + 2 Oxidized ferredoxin + H2O (R07559, EC 1.14.15.24). Catalysed by beta-carotene 3-hydroxylase: IMZ30_02345.

## Lutein biosynthesis, plants, lycopene => lutein (module M01040, partly present)
1) Lycopene => delta-Carotene. Reaction R06963.
2) delta-Carotene <=> alpha-Carotene (R06962, EC 5.5.1.19). Catalysed by lycopene beta-cyclase: IMZ30_02360.
3) alpha-Carotene => Zeinoxanthin. alpha-Carotene + 2 Reduced ferredoxin + H+ + Oxygen <=> Zeinoxanthin + 2 Oxidized ferredoxin + H2O (R07530, EC 1.14.15.24). Catalysed by beta-carotene 3-hydroxylase: IMZ30_02345.
4) Zeinoxanthin => Lutein. Reaction R07531.

## Further reactions
  4,4'-Diaponeurosporen-4-al => 4,4'-Diaponeurosporenic acid. 4,4'-Diaponeurosporen-4-al + Reduced acceptor + Oxygen <=> 4,4'-Diaponeurosporenic acid + Acceptor + H2O (R09728, EC 1.2.99.-). Catalysed by diapolycopene oxygenase: crtI (IMZ30_02350).
  Canthaxanthin => Phoenicoxanthin. Canthaxanthin + 2 Reduced ferredoxin + H+ + Oxygen <=> Phoenicoxanthin + 2 Oxidized ferredoxin + H2O (R07568, EC 1.14.15.24). Catalysed by beta-carotene 3-hydroxylase: IMZ30_02345.
  Phoenicoxanthin => Astaxanthin. Phoenicoxanthin + 2 Reduced ferredoxin + H+ + Oxygen <=> Astaxanthin + 2 Oxidized ferredoxin + H2O (R07572, EC 1.14.15.24). Catalysed by beta-carotene 3-hydroxylase: IMZ30_02345.
  Prephytoene diphosphate => 15-cis-Phytoene. Prephytoene diphosphate <=> all-trans-Phytoene + Diphosphate (R07270, EC 2.5.1.32). Catalysed by 15-cis-phytoene synthase: IMZ30_02340.
  all-trans-Neurosporene <=> beta-Zeacarotene (R04801, EC 5.5.1.19). Catalysed by lycopene beta-cyclase: IMZ30_02360.
  beta-Zeacarotene <=> 7,8-Dihydro-beta-carotene (R07856, EC 5.5.1.19). Catalysed by lycopene beta-cyclase: IMZ30_02360.
  4,4'-Diaponeurosporene => 4,4'-Diaponeurosporenic acid. 4,4'-Diaponeurosporene + 3 Reduced acceptor + 3 Oxygen <=> 4,4'-Diaponeurosporenic acid + 3 Acceptor + 4 H2O (R07654). Catalysed by diapolycopene oxygenase: crtI.
  4,4'-Diapolycopene => 4,4'-Diapolycopenedial. 4,4'-Diapolycopene + 4 Reduced acceptor + 4 Oxygen <=> 4,4'-Diapolycopenedial + 4 Acceptor + 6 H2O (R09671, EC 1.14.99.44). Catalysed by diapolycopene oxygenase: crtI.
  alpha-Cryptoxanthin => Lutein. alpha-Cryptoxanthin + 2 Reduced ferredoxin + H+ + Oxygen <=> Lutein + 2 Oxidized ferredoxin + H2O (R07851, EC 1.14.15.24). Catalysed by beta-carotene 3-hydroxylase: IMZ30_02345.
  Echinenone => 3'-Hydroxyechinenone. Echinenone + 2 Reduced ferredoxin + H+ + Oxygen <=> 3'-Hydroxyechinenone + 2 Oxidized ferredoxin + H2O (R07561, EC 1.14.15.24). Catalysed by beta-carotene 3-hydroxylase: IMZ30_02345.
  3'-Hydroxyechinenone => Adonixanthin. 3'-Hydroxyechinenone + 2 Reduced ferredoxin + H+ + Oxygen <=> Adonixanthin + 2 Oxidized ferredoxin + H2O (R07569, EC 1.14.15.24). Catalysed by beta-carotene 3-hydroxylase: IMZ30_02345.
  Echinenone => 3-Hydroxyechinenone. Echinenone + 2 Reduced ferredoxin + H+ + Oxygen <=> 3-Hydroxyechinenone + 2 Oxidized ferredoxin + H2O (R07562, EC 1.14.15.24). Catalysed by beta-carotene 3-hydroxylase: IMZ30_02345.
  3-Hydroxyechinenone => Adonixanthin. 3-Hydroxyechinenone + 2 Reduced ferredoxin + H+ + Oxygen <=> Adonixanthin + 2 Oxidized ferredoxin + H2O (R07570, EC 1.14.15.24). Catalysed by beta-carotene 3-hydroxylase: IMZ30_02345.

## Modules complete in this genome
  Lycopene biosynthesis, geranylgeranyl-PP => lycopene (M00097)
  Zeaxanthin biosynthesis, lycopene => beta-carotene => zeaxanthin (M01045)
